Organism: Parablautia intestinalis. Proteins placed by automatic annotation (unreviewed entries).

Sub-pathway: D-glyceraldehyde 3-phosphate and acetaldehyde from 2-deoxy-alpha-D-ribose 1-phosphate
Step 2 of 2: deoxyribose-phosphate aldolase (EC 4.1.2.4). Genes: deoC (D7V94_14480, A0A3A9AGB0)
  2-deoxy-D-ribose 5-phosphate = D-glyceraldehyde 3-phosphate + acetaldehyde [RHEA:12821]

Pathway: 2-deoxy-D-ribose 1-phosphate degradation (carbohydrate degradation) in Parablautia intestinalis.
